UDP-N-acetyl-alpha-D-glucosamine biosynthesis in Phycicoccus endophyticus

Class: Nucleotide-sugar biosynthesis. Proteins placed by automatic annotation (unreviewed entries).

Sub-pathway: UDP-N-acetyl-alpha-D-glucosamine from N-acetyl-alpha-D-glucosamine 1-phosphate
Step 1 of 1: UDP-N-acetylglucosamine diphosphorylase (EC 2.7.7.23); glucosamine-1-phosphate N-acetyltransferase (EC 2.3.1.157). Genes: glmU (H9L10_01310, A0A7G9R2E1)
  N-acetyl-alpha-D-glucosamine 1-phosphate + UTP + H(+) = UDP-N-acetyl-alpha-D-glucosamine + diphosphate [RHEA:13509]
  alpha-D-glucosamine 1-phosphate + acetyl-CoA = N-acetyl-alpha-D-glucosamine 1-phosphate + CoA + H(+) [RHEA:13725]
